Hexose metabolism in Pyxidicoccus fallax

Class: Carbohydrate metabolism. Proteins placed by automatic annotation (unreviewed entries).

Member: aldose 1-epimerase (EC 5.1.3.3). Genes: HG543_23415 (A0A848LJ81)
  alpha-D-glucose = beta-D-glucose [RHEA:10264]
